XMP biosynthesis via de novo pathway in Streptomyces nitrosporeus

Class: Purine metabolism. Proteins placed by automatic annotation (unreviewed entries).

Sub-pathway: XMP from IMP
Step 1 of 1: IMP dehydrogenase (EC 1.1.1.205). Genes: guaB (CP967_13050, A0A5J6FD69)
  IMP + NAD(+) + H2O = XMP + NADH + H(+) [RHEA:11708]
